# Lipoic acid metabolism - Epidermidibacterium keratini
KEGG pathway eke00785
Organism: Epidermidibacterium keratini (Prokaryotes > Bacteria > Actinomycetota > Epidermidibacterium)
Genes are placed on KEGG's reference pathway by orthology. The organism may not use every step.
Class: Metabolism > Metabolism of cofactors and vitamins

Pyruvate oxidation, pyruvate => acetyl-CoA (module M00307, complete in this genome):
1. Pyruvate + Thiamin diphosphate => 2-(alpha-Hydroxyethyl)thiamine diphosphate. Pyruvate + Thiamin diphosphate <=> 2-(alpha-Hydroxyethyl)thiamine diphosphate + CO2 (R00014, EC 1.2.4.1). Catalysed by pyruvate dehydrogenase E1 component: aceE (EK0264_02540), EK0264_09550, EK0264_17365.
2. 2-(alpha-Hydroxyethyl)thiamine diphosphate + Enzyme N6-(lipoyl)lysine <=> [Dihydrolipoyllysine-residue acetyltransferase] S-acetyldihydrolipoyllysine + Thiamin diphosphate (R03270, EC 1.2.4.1). Catalysed by pyruvate dehydrogenase E1 component: aceE, EK0264_09550, EK0264_17365.
3. [Dihydrolipoyllysine-residue acetyltransferase] S-acetyldihydrolipoyllysine => Acetyl-CoA + Enzyme N6-(dihydrolipoyl)lysine. Acetyl-CoA + Enzyme N6-(dihydrolipoyl)lysine <=> CoA + [Dihydrolipoyllysine-residue acetyltransferase] S-acetyldihydrolipoyllysine (R02569, EC 2.3.1.12). Catalysed by pyruvate dehydrogenase E2 component (dihydrolipoyllysine-residue acetyltransferase): sucB (EK0264_02235).
* Alternative to steps 1-3: Pyruvate => Acetyl-CoA. Pyruvate + CoA + NAD+ <=> Acetyl-CoA + CO2 + NADH + H+ (R00209, EC 1.2.1.104). Catalysed by pyruvate dehydrogenase E1 component: aceE, EK0264_09550, EK0264_17365; dihydrolipoyl dehydrogenase: lpdA (EK0264_02340); pyruvate dehydrogenase E2 component (dihydrolipoyllysine-residue acetyltransferase): sucB.
4. Enzyme N6-(dihydrolipoyl)lysine <=> Enzyme N6-(lipoyl)lysine. Enzyme N6-(dihydrolipoyl)lysine + NAD+ <=> Enzyme N6-(lipoyl)lysine + NADH + H+ (R07618, EC 1.8.1.4). Catalysed by dihydrolipoyl dehydrogenase: lpdA.

Lipoic acid biosynthesis, plants and bacteria, octanoyl-ACP => dihydrolipoyl-E2/H (module M00881, complete in this genome):
1. Octanoyl-[acp] => [Lipoyl-carrier protein E2]-N6-octanoyl-L-lysine. Octanoyl-[acp] + Lipoyl-carrier protein E2 <=> [Lipoyl-carrier protein E2]-N6-octanoyl-L-lysine + Acyl-carrier protein (R12427, EC 2.3.1.181). Catalysed by lipoyl(octanoyl) transferase: lipB (EK0264_02245).
2. [Lipoyl-carrier protein E2]-N6-octanoyl-L-lysine => Enzyme N6-(dihydrolipoyl)lysine. [Lipoyl-carrier protein E2]-N6-octanoyl-L-lysine + [Fe-S] cluster scaffold protein carrying a [4Fe-4S]2+ cluster + 2 S-Adenosyl-L-methionine + 2 Reduced [2Fe-2S] ferredoxin + 8 H+ <=> Enzyme N6-(dihydrolipoyl)lysine + [Fe-S] cluster scaffold protein + 2 Hydrogen sulfide + 4 Fe2+ + 2 L-Methionine + 2 5'-Deoxyadenosine + 2 Oxidized [2Fe-2S] ferredoxin (R12423, EC 2.8.1.8). Catalysed by lipoyl synthase: lipA (EK0264_02270).
3. From the substrate of step 1: Octanoyl-[acp] => [Glycine cleavage system H]-N6-octanoyl-L-lysine. Octanoyl-[acp] + Glycine cleavage system H <=> [Glycine cleavage system H]-N6-octanoyl-L-lysine + Acyl-carrier protein (R12428, EC 2.3.1.181). Catalysed by lipoyl(octanoyl) transferase: lipB.
4. [Glycine cleavage system H]-N6-octanoyl-L-lysine => Dihydrolipoylprotein. [Glycine cleavage system H]-N6-octanoyl-L-lysine + [Fe-S] cluster scaffold protein carrying a [4Fe-4S]2+ cluster + 2 S-Adenosyl-L-methionine + 2 Reduced [2Fe-2S] ferredoxin + 8 H+ <=> Dihydrolipoylprotein + [Fe-S] cluster scaffold protein + 2 Hydrogen sulfide + 4 Fe2+ + 2 L-Methionine + 2 5'-Deoxyadenosine + 2 Oxidized [2Fe-2S] ferredoxin (R12424, EC 2.8.1.8). Catalysed by lipoyl synthase: lipA.

Glycine cleavage system (module M00621, complete in this genome):
1. Glycine + Lipoylprotein <=> [Protein]-S8-aminomethyldihydrolipoyllysine + CO2 (R03425, EC 1.4.4.2). Catalysed by glycine cleavage system P protein (glycine dehydrogenase): gcvP (EK0264_19070).
2. [Protein]-S8-aminomethyldihydrolipoyllysine + Tetrahydrofolate <=> Dihydrolipoylprotein + 5,10-Methylenetetrahydrofolate + Ammonia (R04125, EC 2.1.2.10). Catalysed by glycine cleavage system T protein (aminomethyltransferase): gcvT (EK0264_02220).
3. Dihydrolipoylprotein <=> Lipoylprotein. Dihydrolipoylprotein + NAD+ <=> Lipoylprotein + NADH + H+ (R03815, EC 1.8.1.4). Catalysed by dihydrolipoyl dehydrogenase: lpdA.
4. From the substrate of step 2: Glycine + Tetrahydrofolate => Ammonia + 5,10-Methylenetetrahydrofolate. Glycine + Tetrahydrofolate + NAD+ <=> 5,10-Methylenetetrahydrofolate + Ammonia + CO2 + NADH + H+ (R01221, EC 1.4.1.27). Catalysed by glycine cleavage system P protein (glycine dehydrogenase): gcvP; dihydrolipoyl dehydrogenase: lpdA; glycine cleavage system T protein (aminomethyltransferase): gcvT; glycine cleavage system H protein: gcvH (EK0264_19095).

Further reactions:
* Links Enzyme N6-(dihydrolipoyl)lysine + 2-Methylpropanoyl-CoA and [Dihydrolipoyllysine-residue (2-methylpropanoyl)transferase] S-(2-methylpropanoyl)dihydrolipoyllysine. 2-Methylpropanoyl-CoA + Enzyme N6-(dihydrolipoyl)lysine <=> CoA + [Dihydrolipoyllysine-residue (2-methylpropanoyl)transferase] S-(2-methylpropanoyl)dihydrolipoyllysine (R02662, EC 2.3.1.168). Catalysed by 2-oxoisovalerate dehydrogenase E2 component (dihydrolipoyl transacylase): EK0264_04255.
* Links Enzyme N6-(dihydrolipoyl)lysine + (S)-2-Methylbutanoyl-CoA and [Dihydrolipoyllysine-residue (2-methylpropanoyl)transferase] S-(2-methylbutanoyl)dihydrolipoyllysine. (S)-2-Methylbutanoyl-CoA + Enzyme N6-(dihydrolipoyl)lysine <=> CoA + [Dihydrolipoyllysine-residue (2-methylpropanoyl)transferase] S-(2-methylbutanoyl)dihydrolipoyllysine (R03174, EC 2.3.1.168). Catalysed by 2-oxoisovalerate dehydrogenase E2 component (dihydrolipoyl transacylase): EK0264_04255.
* Links Enzyme N6-(dihydrolipoyl)lysine + 3-Methylbutanoyl-CoA and [Dihydrolipoyllysine-residue (2-methylpropanoyl)transferase] S-(3-methylbutanoyl)dihydrolipoyllysine. 3-Methylbutanoyl-CoA + Enzyme N6-(dihydrolipoyl)lysine <=> CoA + [Dihydrolipoyllysine-residue (2-methylpropanoyl)transferase] S-(3-methylbutanoyl)dihydrolipoyllysine (R04097, EC 2.3.1.168). Catalysed by 2-oxoisovalerate dehydrogenase E2 component (dihydrolipoyl transacylase): EK0264_04255.
* 2-Oxoglutarate + Thiamin diphosphate => 3-Carboxy-1-hydroxypropyl-ThPP. 2-Oxoglutarate + Thiamin diphosphate <=> 3-Carboxy-1-hydroxypropyl-ThPP + CO2 (R00621, EC 1.2.4.2). Catalysed by multifunctional 2-oxoglutarate metabolism enzyme: EK0264_16200.
* 3-Carboxy-1-hydroxypropyl-ThPP + Enzyme N6-(lipoyl)lysine <=> [Dihydrolipoyllysine-residue succinyltransferase] S-succinyldihydrolipoyllysine + Thiamin diphosphate (R03316, EC 1.2.4.2). Catalysed by multifunctional 2-oxoglutarate metabolism enzyme: EK0264_16200.
* Links Thiamin diphosphate + 3-Methyl-2-oxobutanoic acid and 2-Methyl-1-hydroxypropyl-ThPP. 3-Methyl-2-oxobutanoic acid + Thiamin diphosphate <=> 2-Methyl-1-hydroxypropyl-ThPP + CO2 (R07599, EC 1.2.4.4). Catalysed by 2-oxoisovalerate dehydrogenase E1 component subunit alpha: pdhA (EK0264_04265); 2-oxoisovalerate dehydrogenase E1 component subunit beta: EK0264_04260.
* Links 2-Methyl-1-hydroxypropyl-ThPP + Enzyme N6-(lipoyl)lysine and Thiamin diphosphate + [Dihydrolipoyllysine-residue (2-methylpropanoyl)transferase] S-(2-methylpropanoyl)dihydrolipoyllysine. 2-Methyl-1-hydroxypropyl-ThPP + Enzyme N6-(lipoyl)lysine <=> [Dihydrolipoyllysine-residue (2-methylpropanoyl)transferase] S-(2-methylpropanoyl)dihydrolipoyllysine + Thiamin diphosphate (R07600, EC 1.2.4.4). Catalysed by 2-oxoisovalerate dehydrogenase E1 component subunit alpha: pdhA; 2-oxoisovalerate dehydrogenase E1 component subunit beta: EK0264_04260.
* Links Thiamin diphosphate + 4-Methyl-2-oxopentanoate and 3-Methyl-1-hydroxybutyl-ThPP. 4-Methyl-2-oxopentanoate + Thiamin diphosphate <=> 3-Methyl-1-hydroxybutyl-ThPP + CO2 (R07601, EC 1.2.4.4). Catalysed by 2-oxoisovalerate dehydrogenase E1 component subunit alpha: pdhA; 2-oxoisovalerate dehydrogenase E1 component subunit beta: EK0264_04260.
* Links 3-Methyl-1-hydroxybutyl-ThPP + Enzyme N6-(lipoyl)lysine and Thiamin diphosphate + [Dihydrolipoyllysine-residue (2-methylpropanoyl)transferase] S-(3-methylbutanoyl)dihydrolipoyllysine. 3-Methyl-1-hydroxybutyl-ThPP + Enzyme N6-(lipoyl)lysine <=> [Dihydrolipoyllysine-residue (2-methylpropanoyl)transferase] S-(3-methylbutanoyl)dihydrolipoyllysine + Thiamin diphosphate (R07602, EC 1.2.4.4). Catalysed by 2-oxoisovalerate dehydrogenase E1 component subunit alpha: pdhA; 2-oxoisovalerate dehydrogenase E1 component subunit beta: EK0264_04260.
* Links Thiamin diphosphate + (S)-3-Methyl-2-oxopentanoic acid and 2-Methyl-1-hydroxybutyl-ThPP. (S)-3-Methyl-2-oxopentanoic acid + Thiamin diphosphate <=> 2-Methyl-1-hydroxybutyl-ThPP + CO2 (R07603, EC 1.2.4.4). Catalysed by 2-oxoisovalerate dehydrogenase E1 component subunit alpha: pdhA; 2-oxoisovalerate dehydrogenase E1 component subunit beta: EK0264_04260.
* Links 2-Methyl-1-hydroxybutyl-ThPP + Enzyme N6-(lipoyl)lysine and Thiamin diphosphate + [Dihydrolipoyllysine-residue (2-methylpropanoyl)transferase] S-(2-methylbutanoyl)dihydrolipoyllysine. 2-Methyl-1-hydroxybutyl-ThPP + Enzyme N6-(lipoyl)lysine <=> [Dihydrolipoyllysine-residue (2-methylpropanoyl)transferase] S-(2-methylbutanoyl)dihydrolipoyllysine + Thiamin diphosphate (R07604, EC 1.2.4.4). Catalysed by 2-oxoisovalerate dehydrogenase E1 component subunit alpha: pdhA; 2-oxoisovalerate dehydrogenase E1 component subunit beta: EK0264_04260.
* [Dihydrolipoyllysine-residue succinyltransferase] S-succinyldihydrolipoyllysine => Succinyl-CoA + Enzyme N6-(dihydrolipoyl)lysine. Succinyl-CoA + Enzyme N6-(dihydrolipoyl)lysine <=> CoA + [Dihydrolipoyllysine-residue succinyltransferase] S-succinyldihydrolipoyllysine (R02570, EC 2.3.1.61). Catalysed by multifunctional 2-oxoglutarate metabolism enzyme: EK0264_16200.
* (R)-Lipoate => Lipoyl-AMP. ATP + (R)-Lipoate <=> Diphosphate + Lipoyl-AMP (R07770, EC 6.3.1.20). Catalysed by lipoate---protein ligase: EK0264_04425.
* Octanoic acid => [Lipoyl-carrier protein E2]-N6-octanoyl-L-lysine. ATP + Octanoic acid + Lipoyl-carrier protein E2 <=> [Lipoyl-carrier protein E2]-N6-octanoyl-L-lysine + AMP + Diphosphate (R12429, EC 6.3.1.20). Catalysed by lipoate---protein ligase: EK0264_04425.
* (R)-Lipoate => Lipoylprotein. ATP + (R)-Lipoate + Glycine cleavage system H <=> Lipoylprotein + AMP + Diphosphate (R12433, EC 6.3.1.20). Catalysed by lipoate---protein ligase: EK0264_04425.
* Dihydrolipoate => Dihydrolipoyl-AMP. ATP + Dihydrolipoate <=> Dihydrolipoyl-AMP + Diphosphate (R12434). Catalysed by lipoate---protein ligase: EK0264_04425.
* (R)-Lipoate => Enzyme N6-(lipoyl)lysine. ATP + (R)-Lipoate + Lipoyl-carrier protein E2 <=> Enzyme N6-(lipoyl)lysine + AMP + Diphosphate (R12449, EC 6.3.1.20). Catalysed by lipoate---protein ligase: EK0264_04425.

Compounds on the reference map, across all species:
CO2; Ammonia; Pyruvate; Acetyl-CoA; 2-Oxoglutarate; Glycine; Thiamin diphosphate; Succinyl-CoA; Tetrahydrofolate; 3-Methyl-2-oxobutanoic acid; 5,10-Methylenetetrahydrofolate; 4-Methyl-2-oxopentanoate; 2-Oxoadipate; Glutaryl-CoA; 2-Methylpropanoyl-CoA; (S)-3-Methyl-2-oxopentanoic acid; [Protein]-S8-aminomethyldihydrolipoyllysine; Octanoyl-CoA; Lipoylprotein; Dihydrolipoate; 3-Methylbutanoyl-CoA; Dihydrolipoylprotein; 2-(alpha-Hydroxyethyl)thiamine diphosphate; 3-Carboxy-1-hydroxypropyl-ThPP; Octanoyl-[acp]; [Dihydrolipoyllysine-residue succinyltransferase] S-glutaryldihydrolipoyllysine; Octanoic acid; Enzyme N6-(lipoyl)lysine; Enzyme N6-(dihydrolipoyl)lysine; 3-Methyl-1-hydroxybutyl-ThPP; [Dihydrolipoyllysine-residue (2-methylpropanoyl)transferase] S-(3-methylbutanoyl)dihydrolipoyllysine; 2-Methyl-1-hydroxypropyl-ThPP; [Dihydrolipoyllysine-residue (2-methylpropanoyl)transferase] S-(2-methylpropanoyl)dihydrolipoyllysine; 2-Methyl-1-hydroxybutyl-ThPP; [Dihydrolipoyllysine-residue (2-methylpropanoyl)transferase] S-(2-methylbutanoyl)dihydrolipoyllysine; (S)-2-Methylbutanoyl-CoA; Lipoyl-AMP; (R)-Lipoate; [Dihydrolipoyllysine-residue succinyltransferase] S-succinyldihydrolipoyllysine; [Dihydrolipoyllysine-residue acetyltransferase] S-acetyldihydrolipoyllysine; [Glycine cleavage system H]-N6-octanoyl-L-lysine; [Lipoyl-carrier protein E2]-N6-octanoyl-L-lysine; Dihydrolipoyl-AMP; 4-Carboxy-1-hydroxybutyryl-ThPP

Modules complete in this genome:
* Glycine cleavage system (M00621)
* Pyruvate oxidation, pyruvate => acetyl-CoA (M00307)
* Lipoic acid biosynthesis, plants and bacteria, octanoyl-ACP => dihydrolipoyl-E2/H (M00881)

Related pathways:
* Citrate cycle (TCA cycle); Fatty acid biosynthesis; Glycine, serine and threonine metabolism; Valine, leucine and isoleucine degradation; Lysine degradation; Pyruvate metabolism
